A KEGG organism pathway
Organism: Candidatus Electrothrix laxa (Prokaryotes > Bacteria > Thermodesulfobacteriota > Electrothrix)
Genes are placed on KEGG's reference pathway by orthology. The organism may not use every step.
Only part of this genome's gene assignments is listed here.

[Genes]
- KKHLCK_11060: serine O-acetyltransferase [K00640; EC 2.3.1.30]
- KKHLCK_01885: UDP-GlcNAc:undecaprenyl-phosphate GlcNAc-1-phosphate transferase [K02851; EC 2.7.8.33, 2.7.8.35]

The pathway described above: Exopolysaccharide biosynthesis - Candidatus Electrothrix laxa
KEGG pathway elax00543
Class: Metabolism > Glycan biosynthesis and metabolism
